L-ascorbate biosynthesis I (L-galactose pathway)

Organism: Glycine max
Source: SoyCyc table of 20230103 (computationally predicted pathway/genome database)

Reaction steps:
1. β-D-fructofuranose 6-phosphate <=> D-mannopyranose 6-phosphate (EC 5.3.1.8; MANNPISOM-RXN)
   enzyme: mannose-6-phosphate isomerase, encoded by Glyma.10G115901, Glyma.08G365900, Glyma.13G045700, Glyma.19G049300, Glyma.18G296300
2. D-mannopyranose 6-phosphate => α-D-mannose 1-phosphate (EC 5.4.2.8; PHOSMANMUT-RXN)
   enzyme: phosphomannomutase, encoded by Glyma.20G179900, Glyma.20G018000, Glyma.10G210700, Glyma.09G262400, Glyma.18G229800
3. H+ + α-D-mannose 1-phosphate + GTP => GDP-α-D-mannose + diphosphate (EC 2.7.7.13; 2.7.7.13-RXN)
   enzyme: mannose-1-phosphate guanylyltransferase, encoded by Glyma.04G178400, Glyma.11G223700, Glyma.14G065900, Glyma.06G186400, Glyma.19G050100, Glyma.19G072300, Glyma.18G034400
4. GDP-α-D-mannose <=> GDP-β-L-galactose (EC 5.1.3.18; RXN-1882)
   enzyme: GDP-D-mannose:GDP-L-gulose epimerase, encoded by Glyma.19G244700, Glyma.19G244600, Glyma.03G247000, Glyma.14G071200, Glyma.10G162000, Glyma.20G224400
5. GDP-β-L-galactose + phosphate => H+ + GDP + β-L-galactose 1-phosphate (EC 2.7.7.69; RXNQT-4141)
   enzyme: GDP-L-galactose phosphorylase, encoded by Glyma.02G292800, Glyma.08G319500, Glyma.14G021800, Glyma.18G092900
6. β-L-galactose 1-phosphate + H2O => L-galactopyranose + phosphate (EC 3.1.3.93; RXNQT-4142)
   enzyme: L-galactose 1-phosphate phosphatase, encoded by Glyma.04G009800, Glyma.15G115500, Glyma.07G266200, Glyma.09G011100, Glyma.06G009800, Glyma.14G144100, Glyma.13G115600, Glyma.09G077400, Glyma.11G040900, Glyma.11G040800, Glyma.01G202000, Glyma.17G192300, Glyma.17G255700, Glyma.17G044200
7. L-galactopyranose + NAD+ => H+ + L-galactono-1,4-lactone + NADH (EC 1.1.1.316; RXN-1884)
   enzyme: L-galactose dehydrogenase, encoded by Glyma.08G064100, Glyma.07G185100
8. 2 oxidized c-type cytochrome + L-galactono-1,4-lactone => L-ascorbate + 2 reduced c-type cytochrome + 3 H+ (EC 1.3.2.3; GALACTONOLACTONE-DEHYDROGENASE-RXN)
   enzyme: L-galactono-1,4-lactone dehydrogenase, encoded by Glyma.02G166300, Glyma.10G104100

Genes (45): Glyma.10G115901, Glyma.08G365900, Glyma.13G045700, Glyma.19G049300, Glyma.18G296300, Glyma.20G179900, Glyma.20G018000, Glyma.10G210700, Glyma.09G262400, Glyma.18G229800, Glyma.04G178400, Glyma.11G223700, Glyma.14G065900, Glyma.06G186400, Glyma.19G050100, Glyma.19G072300, Glyma.18G034400, Glyma.19G244700, Glyma.19G244600, Glyma.03G247000, Glyma.14G071200, Glyma.10G162000, Glyma.20G224400, Glyma.02G292800, Glyma.08G319500, Glyma.14G021800, Glyma.18G092900, Glyma.04G009800, Glyma.15G115500, Glyma.07G266200, Glyma.09G011100, Glyma.06G009800, Glyma.14G144100, Glyma.13G115600, Glyma.09G077400, Glyma.11G040900, Glyma.11G040800, Glyma.01G202000, Glyma.17G192300, Glyma.17G255700, Glyma.17G044200, Glyma.08G064100, Glyma.07G185100, Glyma.02G166300, Glyma.10G104100

Identifier: PWY-882
Synonyms: vitamin C biosynthesis; ascorbic acid biosynthesis; L-ascorbic acid biosynthesis I; Smirnoff-Wheeler pathway
Pathway class: Ascorbate Biosynthesis
Evidence in the reference record: computational

Summary (from the reference record of this pathway):
Ascorbate (vitamin C) is an important antioxidant and an enzyme cofactor. Higher plants and higher animals (but not humans) can synthesize ascorbate. Plants provide the major dietary vitamin C source for humans. The plant ascorbate biosynthesis pathways have only been recently proposed. They differ from what was found in mammals. About the different routes of ascorbate biosynthesis in plants: The existence of alternative routes in plants and the contribution of each route to ascorbate biosynthesis in vivo have been under debate. Wheeler et al originally proposed a so called linear L-galactose pathway (depicted here) that will require PMI (phosphomannose isomerase), PMM (phosphomannomutase) and VTC1 (GDP-D-mannose pyrophosphorylase) among the others [PMID 9620799]. The failure of detecting PMI activity in many plants in the past has prompted the search for alternative routes and the subsequent proposal of the L-gulose pathway (see L-ascorbate biosynthesis II (L-gulose pathway)) [PMID 12954627], VTC2 cycle (see VTC2 cycle) [PMID 17485667], and extended VTC2 cycle (see extended VTC2 cycle) [PMID 17950389]. However, the recent detection of PMI activity in Arabidopsis, the lower ascorbate contents observed in a PMI silencing line of tobacco, and conversely the higher ascorbate contents obtained in a PMI over-expressing line, and the lower ascorbate levels in the Arabidopsis VTC1 mutants all argue in favor of the linear L-galactose pathway (reviewed in [PMID 18824398]). Another controversial is on VTC2/VTC5. Two activities of VTC2 have been reported, GDP-L-galactose phosphorylase and GDP-L-galactose: hexose-1-P guanylyltransferase. One study suggested the major activity of VTC2 being the guanylyltransferase activity [PMID 17485667], whereas another study suggested phosphorylase being the major activity of VTC2 [PMID 17462988]. The guanylyltransferase activity is critical for the VTC2 cycle and the extended VTC2 cycle. Nonetheless, both activities lead to the formation of L-galactose-1-P, an intermediate in the L-galactose pathway. Arabidopsis double mutants of VTC2/VTC5 are seedling lethal, which can be rescued by supplementation with L-galactose [PMID 17877701]. It demonstrates that the L-galactose pathway is a critical source of ascorbate, at least in Arabidopsis. The extended VTC2 cycle, includes an extra yet unidentified enzyme in comparison with the VTC2 cycle. The putative GDP-D-mannose 2"-epimerase catalyzes the reversible conversion of GDP-D-glucose to GDP-D-mannose. GDP-D-glucose, that can be formed by VTC2, strongly inhibits the GDP-D-mannose 3",5"-epimerase, another enzyme in the VTC2 cycle. Thus, the conversion of the "toxic" GDP-D-glucose by the extended VTC2 cycle puts the pathway in favor over the original VTC2 cycle (reviewed in [PMID 17950389]). In addition, the extended VTC2 cycle can make direct use of D-glucose-1-P which is derived from photosynthesis. The intermediate GDP-sugars in ascorbate biosynthesis are also substrates for cell wall polysaccharides and protein glycosylation. Regulation of ascorbate biosynthesis: Ascorabte biosynthesis is regulated at multiple levels (reviewed in [PMID 18824398]). Jasmonates, which have been shown to increase ascorbate levels in Arabidopsis, were found to induce expression of several genes in the ascorbate biosynthesis pathway, including VTC1, GME (GDP-D-mannose 3",5"-epimerase), and VTC2/VTC5. In addition, VTC2/VTC5, VTC4 (L-galactose-1-P phosphatase), and L-galactono-1,4-lactone dehydrogenase which catalyzes the last step of the L-galactose pathway, were shown regulated by light. The enzyme activity of GME was found under feedback inhibition. Feedback inhibition of VTC2, not at the enzyme activity level, were indicated at the transcriptional level. Experiments with Arabidopsis cell suspension culture indicate that the rate limiting step in ascorbate biosynthesis occurs between D-mannose and L-galactose [PMID 10517845, 16413588]. GME possibly catalyzes the rate limiting step in this pathway [PMID 16413588].
